A KEGG organism pathway
Organism: Metapseudomonas otitidis (Prokaryotes > Bacteria > other Gammaproteobacteria > Metapseudomonas)
Genes are placed on KEGG's reference pathway by orthology. The organism may not use every step.

Reaction sequence 1:
1. D-Fructose 6-phosphate + D-Glyceraldehyde 3-phosphate <=> D-Erythrose 4-phosphate + D-Xylulose 5-phosphate (R01067, EC 2.2.1.1). Catalysed by transketolase: tktA (PtoMrB4_04200).
2. D-Erythrose 4-phosphate + D-Fructose 6-phosphate <=> Sedoheptulose 7-phosphate + D-Glyceraldehyde 3-phosphate. Sedoheptulose 7-phosphate + D-Glyceraldehyde 3-phosphate <=> D-Erythrose 4-phosphate + D-Fructose 6-phosphate (R08575, EC 2.2.1.2). Catalysed by transaldolase: tal (PtoMrB4_21300).
3. Sedoheptulose 7-phosphate + D-Glyceraldehyde 3-phosphate <=> D-Ribose 5-phosphate + D-Xylulose 5-phosphate (R01641, EC 2.2.1.1). Catalysed by transketolase: tktA.
4. D-Xylulose 5-phosphate <=> D-Ribulose 5-phosphate. D-Ribulose 5-phosphate <=> D-Xylulose 5-phosphate (R01529, EC 5.1.3.1). Catalysed by ribulose-phosphate 3-epimerase: rpe (PtoMrB4_06210).
5. D-Ribulose 5-phosphate <=> D-Ribose 5-phosphate. D-Ribose 5-phosphate <=> D-Ribulose 5-phosphate (R01056, EC 5.3.1.6). Catalysed by ribose 5-phosphate isomerase A: rpiA (PtoMrB4_03160).

Reaction sequence 2:
1. beta-D-Glucose 6-phosphate => D-Glucono-1,5-lactone 6-phosphate. beta-D-Glucose 6-phosphate + NADP+ <=> D-Glucono-1,5-lactone 6-phosphate + NADPH + H+ (R02736, EC 1.1.1.363, 1.1.1.49). Catalysed by glucose-6-phosphate 1-dehydrogenase: zwf_1 (PtoMrB4_24240), zwf_2 (PtoMrB4_54840).
2. D-Glucono-1,5-lactone 6-phosphate => 6-Phospho-D-gluconate. D-Glucono-1,5-lactone 6-phosphate + H2O <=> 6-Phospho-D-gluconate (R02035, EC 3.1.1.31). Catalysed by 6-phosphogluconolactonase: pgl (PtoMrB4_24250).
3. 6-Phospho-D-gluconate => 2-Dehydro-3-deoxy-6-phospho-D-gluconate. 6-Phospho-D-gluconate <=> 2-Dehydro-3-deoxy-6-phospho-D-gluconate + H2O (R02036, EC 4.2.1.12). Catalysed by phosphogluconate dehydratase: PtoMrB4_23910.
4. 2-Dehydro-3-deoxy-6-phospho-D-gluconate <=> D-Glyceraldehyde 3-phosphate + Pyruvate (R05605, EC 4.1.2.14). Catalysed by 2-dehydro-3-deoxyphosphogluconate aldolase / (4S)-4-hydroxy-2-oxoglutarate aldolase: PtoMrB4_24260, PtoMrB4_38350.

Reaction sequence 3 (genes listed for only part of it):
1. beta-D-Glucose 6-phosphate => D-Glucono-1,5-lactone 6-phosphate. Reaction R02736 (zwf_1, zwf_2), as in step 1 of reaction sequence 2. Alternatively: beta-D-Glucose 6-phosphate + NAD+ <=> D-Glucono-1,5-lactone 6-phosphate + NADH + H+ (R10907, EC 1.1.1.363). Catalysed by glucose-6-phosphate 1-dehydrogenase: zwf_1, zwf_2.
2. D-Glucono-1,5-lactone 6-phosphate => 6-Phospho-D-gluconate. Reaction R02035 (pgl), as in step 2 of reaction sequence 2.
3. 6-Phospho-D-gluconate => D-Ribulose 5-phosphate. Reaction R01528 or R10221. No gene is listed for this step.
4. D-Ribulose 5-phosphate <=> D-Xylulose 5-phosphate. Reaction R01529 (rpe), as in step 4 of reaction sequence 1.
5. From the product of step 3: D-Ribulose 5-phosphate <=> D-Ribose 5-phosphate. Reaction R01056 (rpiA), as in step 5 of reaction sequence 1.
6. D-Ribose 5-phosphate + D-Xylulose 5-phosphate <=> Sedoheptulose 7-phosphate + D-Glyceraldehyde 3-phosphate. Reaction R01641 (tktA), as in step 3 of reaction sequence 1.
7. Sedoheptulose 7-phosphate + D-Glyceraldehyde 3-phosphate <=> D-Erythrose 4-phosphate + D-Fructose 6-phosphate. Reaction R08575 (tal), as in step 2 of reaction sequence 1.
8. D-Erythrose 4-phosphate + D-Xylulose 5-phosphate <=> D-Fructose 6-phosphate + D-Glyceraldehyde 3-phosphate. Reaction R01067 (tktA), as in step 1 of reaction sequence 1.
9. D-Fructose 6-phosphate <=> alpha-D-Glucose 6-phosphate. alpha-D-Glucose 6-phosphate <=> D-Fructose 6-phosphate (R13199, EC 5.3.1.9). Catalysed by glucose-6-phosphate isomerase: pgi (PtoMrB4_48410).
10. alpha-D-Glucose 6-phosphate <=> beta-D-Glucose 6-phosphate (R02739, EC 5.3.1.9). Catalysed by glucose-6-phosphate isomerase: pgi.

Further reactions:
* D-Fructose 1,6-bisphosphate <=> D-Glyceraldehyde 3-phosphate. D-Fructose 1,6-bisphosphate <=> Glycerone phosphate + D-Glyceraldehyde 3-phosphate (R01068, EC 4.1.2.13). Catalysed by fructose-bisphosphate aldolase, class II: fba (PtoMrB4_04250).
* D-Ribose 5-phosphate <=> 5-Phospho-alpha-D-ribose 1-diphosphate. ATP + D-Ribose 5-phosphate <=> AMP + 5-Phospho-alpha-D-ribose 1-diphosphate (R01049, EC 2.7.6.1). Catalysed by ribose-phosphate pyrophosphokinase: prs (PtoMrB4_47640).
* D-Glyceraldehyde 3-phosphate => 3-Phospho-D-glycerate. D-Glyceraldehyde 3-phosphate + NADP+ + H2O <=> 3-Phospho-D-glycerate + NADPH + H+ (R01058, EC 1.2.1.9). Catalysed by glyceraldehyde-3-phosphate dehydrogenase (NADP+): PtoMrB4_24270.
* D-Fructose 1,6-bisphosphate => D-Fructose 6-phosphate. D-Fructose 1,6-bisphosphate + H2O <=> D-Fructose 6-phosphate + Orthophosphate (R00762, EC 3.1.3.11). Catalysed by fructose-1,6-bisphosphatase I: fbp (PtoMrB4_52580).
* alpha-D-Glucose 6-phosphate <=> beta-D-Fructose 6-phosphate (R02740, EC 5.3.1.9). Catalysed by glucose-6-phosphate isomerase: pgi.
* D-Glycerate => 2-Phospho-D-glycerate. D-Glycerate + ATP <=> 2-Phospho-D-glycerate + ADP (R08572, EC 2.7.1.165). Catalysed by glycerate 2-kinase: PtoMrB4_35810.
* alpha-D-Ribose 1-phosphate <=> D-Ribose 5-phosphate (R01057, EC 5.4.2.2). Catalysed by phosphomannomutase / phosphoglucomutase: PtoMrB4_01620.
* 2-Amino-2-deoxy-D-gluconate => 2-Dehydro-3-deoxy-D-gluconate. 2-Amino-2-deoxy-D-gluconate <=> 2-Dehydro-3-deoxy-D-gluconate + Ammonia (R01544, EC 4.3.1.9). Catalysed by glucosaminate ammonia-lyase: trxB2 (PtoMrB4_46880).
* 2-Deoxy-D-ribose 5-phosphate <=> D-Glyceraldehyde 3-phosphate. 2-Deoxy-D-ribose 5-phosphate <=> D-Glyceraldehyde 3-phosphate + Acetaldehyde (R01066, EC 4.1.2.4). Catalysed by deoxyribose-phosphate aldolase: deoC (PtoMrB4_48220).
* D-Glucose => D-Glucono-1,5-lactone. D-Glucose + Ubiquinone <=> D-Glucono-1,5-lactone + Ubiquinol (R06620, EC 1.1.5.2). Catalysed by quinoprotein glucose dehydrogenase: PtoMrB4_24040.
* D-Ribose 1,5-bisphosphate => 5-Phospho-alpha-D-ribose 1-diphosphate. D-Ribose 1,5-bisphosphate + ATP <=> 5-Phospho-alpha-D-ribose 1-diphosphate + ADP (R06836, EC 2.7.4.23). Catalysed by ribose 1,5-bisphosphokinase: phnN (PtoMrB4_41550).

Name of this pathway: Pentose phosphate pathway - Metapseudomonas otitidis
KEGG pathway poj00030
Class: Metabolism > Carbohydrate metabolism

The pentose phosphate pathway is a process of glucose turnover that produces NADPH as reducing equivalents and pentoses as essential parts of nucleotides. There are two different phases in the pathway. One is irreversible oxidative phase in which glucose-6P is converted to ribulose-5P by oxidative decarboxylation, and NADPH is generated. The other is reversible non-oxidative phase in which phosphorylated sugars are interconverted to generate xylulose-5P, ribulose-5P, and ribose-5P. Phosphoribosyl pyrophosphate (PRPP) formed from ribose-5P is an activated compound used in the biosynthesis of histidine and purine/pyrimidine nucleotides. This pathway map also shows the Entner-Doudoroff pathway where 6-P-gluconate is dehydrated and then cleaved into pyruvate and glyceraldehyde-3P.

Modules complete in this genome:
* PRPP biosynthesis, ribose-5P => PRPP (M00005)
* Pentose phosphate pathway, non-oxidative phase, fructose-6P => ribose-5P (M00007)
* Entner-Doudoroff pathway, glucose-6P => glyceraldehyde-3P + pyruvate (M00008)
